# Solute transport > primary active transport > P-type ATPase superfamily > P4 family > phospholipid flippase complex > regulatory component ALIS

Organism: Chara braunii
Source: MapMan bin assignment (PLAZA 5.0)

Genes assigned to this bin (4):
CBR_g12615, CBR_g48129, CBR_g6595, CBR_g80039

Identifier: 24.1.2.4.1.2
Parent bin: Solute transport > primary active transport > P-type ATPase superfamily > P4 family > phospholipid flippase complex
